MapMan bin: Amino acid metabolism > aspartate group amino acid biosynthesis > aspartate-derived amino acids > methionine > salvage pathway > methylthioribose-1-phosphate isomerase (MTI)
Species: Beta vulgaris subsp. vulgaris
Database: MapMan bin assignment (MapMan store resource 534)
Identifier: 4.2.2.6.4.3
Parent bin: Amino acid metabolism > aspartate group amino acid biosynthesis > aspartate-derived amino acids > methionine > salvage pathway

Genes assigned to this bin (1):
- bv_004920_maye
